MapMan bin: Protein modification > phosphorylation > CMGC protein kinase superfamily > protein kinase (CLK/LAMMER)
Species: Davidia involucrata
Database: MapMan bin assignment (PLAZA 5.0)
Identifier: 18.4.3.2
Parent bin: Protein modification > phosphorylation > CMGC protein kinase superfamily

Genes assigned to this bin (6):
Dinv15205, Dinv11046, Dinv35650, Dinv20585, Dinv14213, Dinv38517
